A KEGG organism pathway
Organism: Auritidibacter ignavus (Prokaryotes > Bacteria > Actinomycetota > Auritidibacter)
Projected from a reference pathway through KEGG orthologs, so not all of it need apply to this organism.
Only part of this genome's gene assignments is listed here.

Reaction sequence 1 (genes listed for only part of it):
1) D-Glucose 1-phosphate => ADP-glucose. ATP + D-Glucose 1-phosphate <=> Diphosphate + ADP-glucose (R00948, EC 2.7.7.27). Catalysed by glucose-1-phosphate adenylyltransferase: glgC (QDX25_02810).
2) ADP-glucose => Amylose. Reaction R02421.
3) Amylose <=> Starch (R02110, EC 2.4.1.18). Catalysed by 1,4-alpha-glucan branching enzyme: glgB (QDX25_06960).
4) Starch => Maltodextrin. Starch + n H2O <=> (n+1) Maltodextrin (R11261, EC 3.2.1.68). Catalysed by isoamylase: glgX (QDX25_06985).
5) Maltodextrin <=> 1-alpha-D-[(1->4)-alpha-D-Glucosyl](n-1)-alpha-D-glucopyranoside (R01824, EC 5.4.99.15). Catalysed by (1->4)-alpha-D-glucan 1-alpha-D-glucosylmutase: treY (QDX25_06910).
6) 1-alpha-D-[(1->4)-alpha-D-Glucosyl](n-1)-alpha-D-glucopyranoside => alpha,alpha-Trehalose. 1-alpha-D-[(1->4)-alpha-D-Glucosyl](n-1)-alpha-D-glucopyranoside + H2O <=> alpha,alpha-Trehalose + Maltodextrin (R11256, EC 3.2.1.141). Catalysed by maltooligosyltrehalose trehalohydrolase: treZ (QDX25_06905).

Further reactions:
- D-Glucose 1-phosphate => UDP-glucose. UTP + D-Glucose 1-phosphate <=> Diphosphate + UDP-glucose (R00289, EC 2.7.7.9). Catalysed by UTP--glucose-1-phosphate uridylyltransferase: QDX25_08505.
- Starch => D-Glucose 1-phosphate. Starch + Orthophosphate <=> Amylose + D-Glucose 1-phosphate (R02111, EC 2.4.1.1). Catalysed by 4-alpha-glucanotransferase: malQ (QDX25_02850).
- D-Glucose 6-phosphate <=> D-Fructose 6-phosphate (R00771, EC 5.3.1.9). Catalysed by glucose-6-phosphate isomerase: QDX25_02640.
- D-Glucose 1-phosphate + ADP-glucose => alpha-Maltose 1-phosphate. ADP-glucose + D-Glucose 1-phosphate <=> ADP + alpha-Maltose 1-phosphate (R11530, EC 2.4.1.342). Catalysed by alpha-maltose-1-phosphate synthase: glgA (QDX25_02815).
- alpha-Maltose 1-phosphate => Amylose. alpha-Maltose 1-phosphate + Amylose(n) <=> Orthophosphate + Amylose(n+2) (R09994, EC 2.4.99.16). Catalysed by starch synthase (maltosyl-transferring): QDX25_06965.
- Maltose => D-Glucose. Maltose + H2O <=> 2 D-Glucose (R00028, EC 3.2.1.20). Catalysed by alpha-glucosidase: QDX25_08230.
- Maltose => D-Glucose + Amylose. Amylose + n D-Glucose <=> n Maltose (R05196, EC 2.4.1.25). Catalysed by 4-alpha-glucanotransferase: malQ.
- Sucrose => D-Glucose + D-Fructose. Sucrose + H2O <=> D-Fructose + D-Glucose (R00801, EC 3.2.1.20). Catalysed by alpha-glucosidase: QDX25_08230.
- D-Fructose => D-Fructose 6-phosphate. ATP + D-Fructose <=> ADP + D-Fructose 6-phosphate (R00760, EC 2.7.1.4). Catalysed by fructokinase: QDX25_08890.
- Sucrose <=> D-Fructose + D-Glucose 1-phosphate. Sucrose + Orthophosphate <=> D-Fructose + D-Glucose 1-phosphate (R00803, EC 2.4.1.7). Catalysed by sucrose phosphorylase: gtfA (QDX25_10965).

The pathway described above: Starch and sucrose metabolism - Auritidibacter ignavus
KEGG pathway aig00500
Class: Metabolism > Carbohydrate metabolism
